Pathway: Citrate cycle (TCA cycle) - Lactiplantibacillus plantarum JDM1
KEGG pathway lpj00020
Organism: Lactiplantibacillus plantarum JDM1 (Prokaryotes > Bacteria > Bacilli > Lactiplantibacillus)
The steps and any description are KEGG's general ones. This genome's genes are matched to them by orthology.
Class: Metabolism > Carbohydrate metabolism

The citrate cycle (TCA cycle, Krebs cycle) is an important aerobic pathway for the final steps of the oxidation of carbohydrates and fatty acids. The cycle starts with acetyl-CoA, the activated form of acetate, derived from glycolysis and pyruvate oxidation for carbohydrates and from beta oxidation of fatty acids. The two-carbon acetyl group in acetyl-CoA is transferred to the four-carbon compound of oxaloacetate to form the six-carbon compound of citrate. In a series of reactions two carbons in citrate are oxidized to CO2 and the reaction pathway supplies NADH for use in the oxidative phosphorylation and other metabolic processes. The pathway also supplies important precursor metabolites including 2-oxoglutarate. At the end of the cycle the remaining four-carbon part is transformed back to oxaloacetate. According to the genome sequence data, many organisms seem to lack genes for the full cycle, but contain genes for specific segments.

Pyruvate oxidation, pyruvate => acetyl-CoA (module M00307, complete in this genome)
1) Pyruvate + Thiamin diphosphate => 2-(alpha-Hydroxyethyl)thiamine diphosphate. Pyruvate + Thiamin diphosphate <=> 2-(alpha-Hydroxyethyl)thiamine diphosphate + CO2 (R00014, EC 1.2.4.1). Catalysed by pyruvate dehydrogenase E1 component subunit alpha: pdhA (JDM1_1805); pyruvate dehydrogenase E1 component subunit beta: pdhB (JDM1_1804).
2) 2-(alpha-Hydroxyethyl)thiamine diphosphate + Enzyme N6-(lipoyl)lysine <=> [Dihydrolipoyllysine-residue acetyltransferase] S-acetyldihydrolipoyllysine + Thiamin diphosphate (R03270, EC 1.2.4.1). Catalysed by pyruvate dehydrogenase E1 component subunit alpha: pdhA; pyruvate dehydrogenase E1 component subunit beta: pdhB.
3) [Dihydrolipoyllysine-residue acetyltransferase] S-acetyldihydrolipoyllysine <=> Acetyl-CoA + Enzyme N6-(dihydrolipoyl)lysine. Acetyl-CoA + Enzyme N6-(dihydrolipoyl)lysine <=> CoA + [Dihydrolipoyllysine-residue acetyltransferase] S-acetyldihydrolipoyllysine (R02569, EC 2.3.1.12). Catalysed by pyruvate dehydrogenase E2 component (dihydrolipoyllysine-residue acetyltransferase): pdhC (JDM1_1803).
- Alternative to steps 1-3: Pyruvate => Acetyl-CoA. Pyruvate + CoA + NAD+ <=> Acetyl-CoA + CO2 + NADH + H+ (R00209, EC 1.2.1.104). Catalysed by pyruvate dehydrogenase E1 component subunit alpha: pdhA; pyruvate dehydrogenase E1 component subunit beta: pdhB; dihydrolipoyl dehydrogenase: pdhD (JDM1_1802); pyruvate dehydrogenase E2 component (dihydrolipoyllysine-residue acetyltransferase): pdhC.
4) Enzyme N6-(dihydrolipoyl)lysine <=> Enzyme N6-(lipoyl)lysine. Enzyme N6-(dihydrolipoyl)lysine + NAD+ <=> Enzyme N6-(lipoyl)lysine + NADH + H+ (R07618, EC 1.8.1.4). Catalysed by dihydrolipoyl dehydrogenase: pdhD.

Further reactions
- Fumarate <=> (S)-Malate. (S)-Malate <=> Fumarate + H2O (R01082, EC 4.2.1.2). Catalysed by fumarate hydratase, class II: fumC (JDM1_0917).
- Oxaloacetate => Phosphoenolpyruvate. ATP + Oxaloacetate <=> ADP + Phosphoenolpyruvate + CO2 (R00341, EC 4.1.1.49). Catalysed by phosphoenolpyruvate carboxykinase (ATP): pck (JDM1_2721).
- Pyruvate => Oxaloacetate. ATP + Pyruvate + HCO3- <=> ADP + Orthophosphate + Oxaloacetate (R00344, EC 6.4.1.1). Catalysed by pyruvate carboxylase: pycA (JDM1_1792).

Compounds on the reference map, across all species
Pyruvate; Acetyl-CoA; 2-Oxoglutarate; Oxaloacetate; Succinate; Thiamin diphosphate; Phosphoenolpyruvate; Succinyl-CoA; Fumarate; (S)-Malate; Citrate; Isocitrate; cis-Aconitate; 2-(alpha-Hydroxyethyl)thiamine diphosphate; Oxalosuccinate; 3-Carboxy-1-hydroxypropyl-ThPP; Enzyme N6-(lipoyl)lysine; Enzyme N6-(dihydrolipoyl)lysine; [Dihydrolipoyllysine-residue succinyltransferase] S-succinyldihydrolipoyllysine; [Dihydrolipoyllysine-residue acetyltransferase] S-acetyldihydrolipoyllysine

Modules complete in this genome
- Pyruvate oxidation, pyruvate => acetyl-CoA (M00307)

Related pathways
- Glycolysis / Gluconeogenesis; Ascorbate and aldarate metabolism; Fatty acid biosynthesis; Oxidative phosphorylation; Arginine biosynthesis; Alanine, aspartate and glutamate metabolism; Valine, leucine and isoleucine degradation; Tyrosine metabolism; D-Amino acid metabolism; Glyoxylate and dicarboxylate metabolism
